Organism: Sorghum bicolor
Source: MapMan bin assignment (PLAZA 5.0)

Genes assigned to this bin (1):
- LOC8069953 (molybdopterin synthase catalytic subunit)

MapMan bin: Coenzyme metabolism > molybdenum cofactor biosynthesis > molybdopterin biosynthesis > molybdopterin synthase complex > catalytic component CNX6
Identifier: 7.1.2.2.1
Parent bin: Coenzyme metabolism > molybdenum cofactor biosynthesis > molybdopterin biosynthesis > molybdopterin synthase complex
